Heme O biosynthesis in Amphritea balenae

Class: Porphyrin-containing compound metabolism. Proteins placed by automatic annotation (unreviewed entries).

Sub-pathway: heme O from protoheme
Step 1 of 1: heme o synthase (EC 2.5.1.141). Genes: cyoE (EHS89_19875, A0A3P1SIM4)
  heme b + (2E,6E)-farnesyl diphosphate + H2O = Fe(II)-heme o + diphosphate [RHEA:28070]
